Protein translocation > peroxisome > importomer translocation system > cargo-receptor docking complex > component Pex13
Solanum lycopersicum, MapMan bin assignment (MapMan store resource 539)

Identifier: 23.4.1.2.1
Parent bin: Protein translocation > peroxisome > importomer translocation system > cargo-receptor docking complex

Genes assigned to this bin (1):
- LOC101254098 (peroxisomal membrane protein 13)
